# Chromatin organisation > nucleosome remodeling > SWR1 chromatin remodeling complex > ATPase component PIE1

Organism: Lolium perenne
Source: MapMan bin assignment (PLAZA 5.0)

Genes assigned to this bin (1):
- V3.Lp_chr7_0.1G12386

Identifier: 12.4.4.1
Parent bin: Chromatin organisation > nucleosome remodeling > SWR1 chromatin remodeling complex
